Transport and metabolism of PAPS

Organism: Mus musculus
Source: Reactome R-MMU-174362; GO: 3'-phosphoadenosine 5'-phosphosulfate metabolic process (GO:0050427)

Inferred computationally, by protein orthology, from the curated human pathway; names of forms and residue numbers follow that pathway's proteins.

Evidence (PubMed): 9668121, 9771708, 9576487, 13575436

Part of: Glycosaminoglycan metabolism

Steps in order:

1. SLC26A11 imports SO4(2-) and H+ into cytosol
H+ [extracellular region] + SO4(2-) [extracellular region] -> H+ [cytosol] + SO4(2-) [cytosol]
Catalyst: Slc26a11 [plasma membrane], sulfate transmembrane transporter activity
Where:
  SO4(2-) = sulfate
Evidence (PubMed): 12626430
Next: step 3

2. SLC26A1,2 cotransport SO4(2-), anion from extracellular region to cytosol
SO4(2-) [extracellular region] + SLC26A1,2 cargo [cytosol] -> SO4(2-) [cytosol] + SLC26A1,2 cargo [extracellular region]
Catalyst: SLC26A1,2 [plasma membrane], sulfate transmembrane transporter activity
Where:
  SLC26A1,2 cargo = any of Cl-, HCO3-, oxalate, thiosulfate
  HCO3- = hydrogencarbonate
  SLC26A1,2 = any of Slc26a1, Slc26a2
Evidence (PubMed): 8300633, 12759755, 11241838, 23506885, 7923357, 12713736
Follows, from another pathway: Na+-driven Cl-/HCO3- exchanger transport (in Bicarbonate transporters)
Next: step 3
Leads on, in another pathway, to: Na+-driven Cl-/HCO3- exchanger transport (in Bicarbonate transporters)

3. Activation of inorganic sulfate forms APS
H+ + SO4(2-) + ATP -> APS + PPi
Location: cytosol
Catalyst: PAPSS1,2, sulfate adenylyltransferase (ATP) activity (EC 2.7.7.4)
Where:
  APS = 5'-adenylyl sulfate(2-)
  PAPSS1,2 = any of PAPSS1, PAPSS2
Evidence (PubMed): 9668121, 9576487, 9771708
Next: step 4
Leads on, in another pathway, to: PPA1 hydrolyzes pyrophosphate to orthophosphate (in Cytosolic tRNA aminoacylation)

4. adenylyl sulfate (APS) + ATP => PAPS + ADP
ATP + APS -> H+ + PAPS + ADP
Location: cytosol
Catalyst: PAPSS1,2, adenylylsulfate kinase activity (EC 2.7.1.25)
Where:
  PAPS = 3'-phosphonato-5'-adenylyl sulfate(4-)
Evidence (PubMed): 9668121, 9771708, 9576487
Next: step 5
Leads on, in another pathway, to: 3,5,3'-triiodothyronine + PAPS => 3,5,3'-triiodothyronine 4-sulfate + PAP (in Cytosolic sulfonation of small molecules); dehydroepiandrosterone (DHEA) + PAPS => DHEA sulfate + PAP (in Cytosolic sulfonation of small molecules); beta-estradiol + PAPS => beta-estradiol 3-sulfate + PAP (in Cytosolic sulfonation of small molecules); SULT1A3,4 dimers sulfate DA to DAOS (in Cytosolic sulfonation of small molecules); lithocholate + PAPS => lithocholate sulfate + PAP (in Cytosolic sulfonation of small molecules); cholesterol + PAPS => cholesterol sulfate + PAP (in Cytosolic sulfonation of small molecules); SULTs transfer (SO4)2- group to PREG (in Cytosolic sulfonation of small molecules); SULTs transfer (SO4)2- group to 27HCHOL (in Cytosolic sulfonation of small molecules); taurolithocholate + PAPS => taurolithocholate sulfate + PAP (in Cytosolic sulfonation of small molecules); estrone + PAPS => estrone 3-sulfate + PAP (in Cytosolic sulfonation of small molecules); 3,3'-diiodothyronine + PAPS => 3,3'-diiodothyronine 4-sulfate + PAP (in Cytosolic sulfonation of small molecules); SULT1A1 dimer sulfonates NHABP (in Cytosolic sulfonation of small molecules); Phenol can form a sulfate conjugate (in Cytosolic sulfonation of small molecules); N-hydroxy-2-acetylaminofluorene + PAPS => 2-acetylaminofluorene-N-sulfate + PAP (in Cytosolic sulfonation of small molecules); SULT1A1 dimer sulfonates PARA to PARA-SO4 (in Cytosolic sulfonation of small molecules); p-nitrophenol + PAPS => p-nitrophenol sulfate + PAP (in Cytosolic sulfonation of small molecules)

5. SLC35B2,3 exchange cytosolic PAPS with Golgi PAP
PAPS [cytosol] + PAP [Golgi lumen] -> PAP [cytosol] + PAPS [Golgi lumen]
Catalyst: PAPST1,2 [Golgi membrane], 3'-phosphoadenosine 5'-phosphosulfate transmembrane transporter activity
Where:
  PAP = adenosine 3',5'-bismonophosphate(4-)
  PAPST1,2 = any of Slc35b2, Slc35b3
Evidence (PubMed): 8619989, 12716889, 16492677, 35325049
Leads on, in another pathway, to: HS3ST2-6 sulfate GlcN at C3 in heparan sulfate (in HS-GAG biosynthesis); CHST11,12,13,9 transfer sulfate to (4-)GalNAc (in CS-GAG biosynthesis); Dermatan sulfate can be further sulfated on position 2 of iduronate (in DS-GAG biosynthesis); Sulfation of GlcNAc residues on Keratan-PG forms KSPG (in Keratan sulfate biosynthesis); CHST14 transfers SO4(2-) to GalNAc in dermatan or DS (in DS-GAG biosynthesis); HS2ST1 trimer sulfates IdoA at C2 in heparan sulfate (in HS-GAG biosynthesis); CHST15 transfers sulfate to (6-)GalNAc-4-sulfate (in CS-GAG biosynthesis); CHST15 transfers sulfate to (6-)GalNAc-4-sulfate (in DS-GAG biosynthesis); HS3ST1 sulfates GlcN at C3 in heparan sulfate (in HS-GAG biosynthesis); TPST1,2 transfer SO4(2-) from PAPS to FVIII (in Gamma carboxylation, hypusinylation, hydroxylation, and arylsulfatase activation); TPST1,2 transfer SO4(2-) from PAPS to PODXL2 (in Cytosolic sulfonation of small molecules); CHST4 transfers SO4(2-) from PAPS to Core 2 mucins (in O-linked glycosylation of mucins); NDST1-4 can sulfate a glucosamine residue in heparan to form heparan sulfate (HS) (in HS-GAG biosynthesis); Chondroitin can be sulfated on position 6 of GalNAc by CHST3,7 (in CS-GAG biosynthesis); HS6STs sulfate GlcN at C6 in heparan sulfate/heparin (in HS-GAG biosynthesis); CHST1 transfers sulfate to Gal on keratan chain (in Keratan sulfate biosynthesis); CHST10 sulfates matriglycan chain (in Matriglycan biosynthesis on DAG1)

Members (7): Papss1, Papss2, Slc26a1, Slc26a11, Slc26a2, Slc35b2, Slc35b3